Organism: Capsicum annuum
Source: MapMan bin assignment (PLAZA 5.0)

Subgroup 1 (2):
CAN.G1041.41, CAN.G742.27

Subgroup 2 (2):
CAN.G971.8, CAN.G465.12

MapMan bin: Protein modification > phosphorylation > TKL protein kinase superfamily > URK kinase families
Identifier: 18.4.1.29
Parent bin: Protein modification > phosphorylation > TKL protein kinase superfamily
Child terms with annotated genes: Protein modification > phosphorylation > TKL protein kinase superfamily > URK kinase families > protein kinase (URK-1) (2); Protein modification > phosphorylation > TKL protein kinase superfamily > URK kinase families > protein kinase (URK-3) (2)
